Organism: Dissulfurirhabdus thermomarina. Proteins placed by automatic annotation (unreviewed entries).

Sub-pathway: 3-deoxy-D-manno-octulosonate from D-ribulose 5-phosphate
Step 2 of 3: 3-deoxy-8-phosphooctulonate synthase (EC 2.5.1.55). Genes: kdsA (G3N55_02505, A0A6N9TPQ9)
  D-arabinose 5-phosphate + phosphoenolpyruvate + H2O = 3-deoxy-alpha-D-manno-2-octulosonate-8-phosphate + phosphate [RHEA:14053]

Pathway: 3-deoxy-D-manno-octulosonate biosynthesis (carbohydrate biosynthesis) in Dissulfurirhabdus thermomarina.
